AGORA2 Fusobacterium necrophorum subsp funduliforme Fnf 1007: Alanine and aspartate metabolism
Organism: Fusobacterium necrophorum subsp funduliforme Fnf 1007
9 reactions and 13 genes.

1. Alanine Racemase (ALAR), EC 5.1.1.1
   L-alanine ⇌ D-alanine  (cytosol)
   Genes: 1161424.3.1657.peg or 1161424.3.1908.peg
   Rhea 20252; KEGG R00401; MetaNetX MNXR95693

2. D-alanine--D-alanine ligase (EC 6.3.2.4) (ALAALA)
   2 D-alanine + ATP → ADP + D-Alanyl-D-alanine + H+ + phosphate  (cytosol)
   MetaNetX MNXR614

3. N-Acetyl-L-Aspartate Amidohydrolase (NACASPAH), EC 3.5.1.15
   N-acetyl-L-aspartate(2-) + H2O → Acetate + L-aspartate  (cytosol)
   Genes: HMPREF1127_RS05860
   MetaNetX MNXR101806

4. Argininosuccinate Synthase (ARGSS), EC 6.3.4.5
   L-aspartate + ATP + L-citrulline → AMP + N(omega)-(L-Arginino)succinate + H+ + Diphosphate  (cytosol)
   Genes: 1161424.3.1921_23.peg
   Rhea 10935; KEGG R01954; MetaNetX MNXR95949

5. Argininosuccinate Lyase (ARGSL), EC 4.3.2.1
   N(omega)-(L-Arginino)succinate ⇌ L-arginine + Fumarate  (cytosol)
   Genes: 1161424.3.1920_26.peg or 1161424.3.1944_25.peg
   Rhea 24023; KEGG R01086; MetaNetX MNXR95948

6. asparagine synthetase (ASNS2), EC 6.3.1.1
   L-aspartate + ATP + Ammonium → AMP + L-asparagine + H+ + Diphosphate  (cytosol)
   Genes: 1161424.3.459.peg
   MetaNetX MNXR81756

7. L-Asparagine Amidohydrolase / Cyanoamino Acid Metabolism / Nitrogen Metabolism Ec:3.5.1.1 Ec:3.5.1.38 (r0127)
   L-asparagine + H2O → L-aspartate + Ammonium  (cytosol)
   Genes: 1161424.3.1127_16.peg
   MetaNetX MNXR81754

8. L-aspartase (ASPT), EC 4.3.1.1
   L-aspartate → Fumarate + Ammonium  (cytosol)
   Genes: WP_005964035.1 or HMPREF1127_RS08755
   Rhea 16604; KEGG R00490; MetaNetX MNXR96099

9. Aspartate Transaminase (ASPTA), EC 2.6.1.1
   2-Oxoglutarate + L-aspartate ⇌ L-glutamate + Oxaloacetate  (cytosol)
   Genes: 1161424.3.1176.peg or 1161424.3.1483.peg or 1161424.3.1964.peg
   Rhea 21827; KEGG R00355; MetaNetX MNXR96079